A KEGG organism pathway
Organism: Streptococcus oriscaviae (Prokaryotes > Bacteria > Bacilli > Streptococcus)
Genes are placed on KEGG's reference pathway by orthology. The organism may not use every step.

## Reactions
Nicotinate D-ribonucleotide <=> Deamino-NAD+. ATP + Nicotinate D-ribonucleotide <=> Diphosphate + Deamino-NAD+ (R03005, EC 2.7.7.1, 2.7.7.18). Catalysed by nicotinate-nucleotide adenylyltransferase: INT76_08570; HTH-type transcriptional regulator, transcriptional repressor of NAD biosynthesis genes: INT76_08220.
Nicotinate D-ribonucleotide => Nicotinate D-ribonucleoside. Nicotinate D-ribonucleotide + H2O <=> Nicotinate D-ribonucleoside + Orthophosphate (R03346, EC 3.1.3.5). Catalysed by 5'-nucleotidase / UDP-sugar diphosphatase: INT76_06880.
Nicotinate D-ribonucleoside <=> Nicotinate. Nicotinate D-ribonucleoside + Orthophosphate <=> Nicotinate + alpha-D-Ribose 1-phosphate + H+ (R02295, EC 2.4.2.1). Catalysed by purine-nucleoside phosphorylase: INT76_00680; purine-nucleoside phosphorylase: deoD (INT76_00685).
Nicotinamide D-ribonucleotide <=> NAD+. ATP + Nicotinamide D-ribonucleotide <=> Diphosphate + NAD+ (R00137, EC 2.7.7.1, 2.7.7.18). Catalysed by nicotinate-nucleotide adenylyltransferase: INT76_08570; HTH-type transcriptional regulator, transcriptional repressor of NAD biosynthesis genes: INT76_08220.
NAD+ => NADP+. ATP + NAD+ <=> ADP + NADP+ (R00104, EC 2.7.1.23). Catalysed by NAD+ kinase: INT76_02050.
Nicotinamide D-ribonucleotide <=> Nicotinamide. Nicotinamide D-ribonucleotide + Diphosphate <=> Nicotinamide + 5-Phospho-alpha-D-ribose 1-diphosphate (R01271, EC 2.4.2.12). Catalysed by nicotinamide phosphoribosyltransferase: INT76_05640.
Nicotinamide D-ribonucleotide => Nicotinamide-beta-riboside. Nicotinamide D-ribonucleotide + H2O <=> Nicotinamide-beta-riboside + Orthophosphate (R02323, EC 3.1.3.5). Catalysed by 5'-nucleotidase / UDP-sugar diphosphatase: INT76_06880.
Nicotinamide-beta-riboside <=> Nicotinamide. Nicotinamide-beta-riboside + Orthophosphate <=> Nicotinamide + alpha-D-Ribose 1-phosphate (R02294, EC 2.4.2.1). Catalysed by purine-nucleoside phosphorylase: INT76_00680; purine-nucleoside phosphorylase: deoD.
Nicotinamide-beta-riboside => Nicotinamide D-ribonucleotide. ATP + Nicotinamide-beta-riboside <=> ADP + Nicotinamide D-ribonucleotide (R02324, EC 2.7.1.22). Catalysed by HTH-type transcriptional regulator, transcriptional repressor of NAD biosynthesis genes: INT76_08220.

This pathway is Nicotinate and nicotinamide metabolism - Streptococcus oriscaviae.
KEGG pathway sos00760
Class: Metabolism > Metabolism of cofactors and vitamins
